Organism: Megasphaera vaginalis (ex Srinivasan et al. 2021). Proteins placed by automatic annotation (unreviewed entries).

Sub-pathway: FMN from riboflavin (ATP route)
Step 1 of 1: riboflavin kinase (EC 2.7.1.26); FAD synthase (EC 2.7.7.2). Genes: ribF (HMPREF1250_1675, U7UCQ6)
  riboflavin + ATP = FMN + ADP + H(+) [RHEA:14357]
  FMN + ATP + H(+) = FAD + diphosphate [RHEA:17237]

Pathway: FMN biosynthesis (cofactor biosynthesis) in Megasphaera vaginalis (ex Srinivasan et al. 2021).
